A KEGG organism pathway
Organism: Enterococcus sp. SB12 (Prokaryotes > Bacteria > Bacilli > Enterococcus)
The steps and any description are KEGG's general ones. This genome's genes are matched to them by orthology.
Only part of this genome's gene assignments is listed here.

Reactions:
- D-Alanine + (DAG)1 (Glc)2 (GlcNAc)1 (Gro)2 (*)1 (P)2 => (Ala)1 (DAG)1 (Glc)2 (GlcNAc)1 (Gro)2 (*)1 (P)2. ATP + D-Alanine + G13185 <=> AMP + Diphosphate + G13186 (R12812, EC 6.1.1.13). Catalysed by D-alanine--poly(phosphoribitol) ligase subunit 1: dltA (RBL01_009225); D-alanine transfer protein: dltD (RBL01_009210); D-alanine--poly(phosphoribitol) ligase subunit 2: dltC (RBL01_009215).
- D-Alanine + (DAG)1 (Gal)2 (Glc)1 (Gro)2 (*)1 (P)2 => (Ala)1 (DAG)1 (Gal)2 (Glc)1 (Gro)2 (*)1 (P)2. ATP + D-Alanine + G13192 <=> AMP + Diphosphate + G13193 (R12904, EC 6.1.1.13). Catalysed by D-alanine--poly(phosphoribitol) ligase subunit 1: dltA; D-alanine transfer protein: dltD; D-alanine--poly(phosphoribitol) ligase subunit 2: dltC.
- CDP-ribitol + (FucNAc4N)1 (Glc)1 (PP-Und)1 => (FucNAc4N)1 (Glc)1 (Rib-ol)1 (P)1 (PP-Und)1. CDP-ribitol + G13196 <=> CMP + G13197 (R12818). Catalysed by teichoic acid ribitol-phosphate transferase: RBL01_008760.
- UDP-N-acetyl-D-glucosamine + di-trans,poly-cis-Undecaprenyl phosphate => N-Acetyl-alpha-D-glucosaminyl-diphospho-ditrans,octacis-undecaprenol. UDP-N-acetyl-D-glucosamine + di-trans,poly-cis-Undecaprenyl phosphate <=> N-Acetyl-alpha-D-glucosaminyl-diphospho-ditrans,octacis-undecaprenol + UMP (R12859, EC 2.7.8.33). Catalysed by UDP-GlcNAc:undecaprenyl-phosphate/decaprenyl-phosphate GlcNAc-1-phosphate transferase: RBL01_008845.
- D-Alanine + alpha-Glycosylated WTA => (Ala)1 (Glc)1 (GlcNAc)1 (Gro)2 (ManNAc)1 (*)1 (P)2 (PP-Und)1. ATP + D-Alanine + alpha-Glycosylated WTA <=> AMP + Diphosphate + G13180 (R12863, EC 6.1.1.13). Catalysed by D-alanine--poly(phosphoribitol) ligase subunit 1: dltA; D-alanine transfer protein: dltD; D-alanine--poly(phosphoribitol) ligase subunit 2: dltC.
- D-Alanine + beta-Glycosylated WTA => (Ala)1 (Glc)1 (GlcNAc)1 (Gro)1 (ManNAc)1 (Rib-ol)2 (*)1 (P)3 (PP-Und)1. ATP + D-Alanine + beta-Glycosylated WTA <=> AMP + Diphosphate + G13171 (R12867, EC 6.1.1.13). Catalysed by D-alanine--poly(phosphoribitol) ligase subunit 1: dltA; D-alanine transfer protein: dltD; D-alanine--poly(phosphoribitol) ligase subunit 2: dltC.
- D-Alanine + alpha-O-GlcNAcylated WTA => (Ala)1 (GlcNAc)2 (Gro)2 (ManNAc)1 (Rib-ol)1 (*)1 (P)3 (PP-Und)1. ATP + D-Alanine + alpha-O-GlcNAcylated WTA <=> AMP + Diphosphate + G13175 (R12871, EC 6.1.1.13). Catalysed by D-alanine--poly(phosphoribitol) ligase subunit 1: dltA; D-alanine transfer protein: dltD; D-alanine--poly(phosphoribitol) ligase subunit 2: dltC.
- D-Alanine + beta-O-GlcNAcylated WTA => (Ala)1 (GlcNAc)2 (Gro)2 (ManNAc)1 (Rib-ol)1 (*)1 (P)3 (PP-Und)1. ATP + D-Alanine + beta-O-GlcNAcylated WTA <=> AMP + Diphosphate + G13177 (R12873, EC 6.1.1.13). Catalysed by D-alanine--poly(phosphoribitol) ligase subunit 1: dltA; D-alanine transfer protein: dltD; D-alanine--poly(phosphoribitol) ligase subunit 2: dltC.
- D-Alanine + (GlcNAc)2 (Gro)2 (ManNAc)1 (Rib-ol)1 (*)1 (P)3 (PP-Und)1 => (Ala)1 (GlcNAc)2 (Gro)2 (ManNAc)1 (Rib-ol)1 (*)1 (P)3 (PP-Und)1. ATP + D-Alanine + G13178 <=> AMP + Diphosphate + G13179 (R12875, EC 6.1.1.13). Catalysed by D-alanine--poly(phosphoribitol) ligase subunit 1: dltA; D-alanine transfer protein: dltD; D-alanine--poly(phosphoribitol) ligase subunit 2: dltC.

Name of this pathway: Teichoic acid biosynthesis - Enterococcus sp. SB12
KEGG pathway enq00552
Class: Metabolism > Glycan biosynthesis and metabolism

Teichoic acids (TAs) are a class of cell surface glycopolymers found in the cell wall of Gram-positive bacteria. They are anionic polymers consisting of glycerol phosphate (GroP) or ribitol phosphate (RboP) repeat units linked by phosphodiester bonds. There are two types of teichoic acids: wall teichoic acid (WTA), which is attached to peptidoglycan by a disaccharide linkage unit, and lipoteichoic acid (LTA), which is attached to the plasma membrane by the Glc-DAG anchor. The repat units of both WTA and LTA may further be modified by glycosyl residues and/or D-alanine esters, generating structural variations.
